Organism: Kryptolebias marmoratus. Proteins placed by automatic annotation (unreviewed entries).

Sub-pathway: CDP-diacylglycerol from sn-glycerol 3-phosphate
Step 1 of 3: glycerol-3-phosphate 1-O-acyltransferase (EC 2.3.1.15). Genes: ENSKMAG00000017256.1 (A0A3Q3B2T8)
  sn-glycerol 3-phosphate + an acyl-CoA = a 1-acyl-sn-glycero-3-phosphate + CoA [RHEA:15325]
  sn-glycerol 3-phosphate + hexadecanoyl-CoA = 1-hexadecanoyl-sn-glycero-3-phosphate + CoA [RHEA:35723]
  sn-glycerol 3-phosphate + (9Z)-octadecenoyl-CoA = 1-(9Z-octadecenoyl)-sn-glycero-3-phosphate + CoA [RHEA:37199]
  (9Z,12Z)-octadecadienoyl-CoA + sn-glycerol 3-phosphate = 1-(9Z,12Z)-octadecadienoyl-sn-glycero-3-phosphate + CoA [RHEA:37203]
  dodecanoyl-CoA + sn-glycerol 3-phosphate = 1-dodecanoyl-sn-glycerol 3-phosphate + CoA [RHEA:35727]
  sn-glycerol 3-phosphate + octadecanoyl-CoA = 1-octadecanoyl-sn-glycero-3-phosphate + CoA [RHEA:37195]
  1-acyl-sn-glycero-3-phospho-(1'-sn-glycerol) + an acyl-CoA = a 1,2-diacyl-sn-glycero-3-phospho-(1'-sn-glycerol) + CoA [RHEA:33203]
Step 3 of 3: phosphatidate cytidylyltransferase (EC 2.7.7.41). Genes: ENSKMAG00000010329.1 (A0A3Q3ACM7)
  a 1,2-diacyl-sn-glycero-3-phosphate + CTP + H(+) = a CDP-1,2-diacyl-sn-glycerol + diphosphate [RHEA:16229]
Step 3 of 3: phosphatidate cytidylyltransferase (EC 2.7.7.41). Genes: ENSKMAG00000008314.1 (A0A3Q3A481)
  a 1,2-diacyl-sn-glycero-3-phosphate + CTP + H(+) = a CDP-1,2-diacyl-sn-glycerol + diphosphate [RHEA:16229]
  1,2-di-(5Z,8Z,11Z,14Z)-eicosatetraenoyl-sn-glycero-3-phosphate + CTP + H(+) = 1,2-di-(5Z,8Z,11Z,14Z-eicosatetraenoyl)-sn-glycero-3-cytidine-5'-diphosphate + diphosphate [RHEA:45656]
  1,2-di-(9Z,12Z-octadecadienoyl)-sn-glycero-3-phosphate + CTP + H(+) = 1,2-di-(9Z,12Z-octadecadienoyl)-sn-glycero-3-cytidine-5'-diphosphate + diphosphate [RHEA:45672]
  1-octadecanoyl-2-(5Z,8Z,11Z,14Z-eicosatetraenoyl)-sn-glycero-3-phosphate + CTP + H(+) = 1-octadecanoyl-2-(5Z,8Z,11Z,14Z-eicosatetraenoyl)-sn-glycero-3-cytidine-5'-diphosphate + diphosphate [RHEA:45648]
  1-octadecanoyl-2-(9Z,12Z-octadecadienoyl)-sn-glycero-3-phosphate + CTP + H(+) = 1-octadecanoyl-2-(9Z,12Z-octadecadienoyl)-sn-glycero-3-cytidine-5'-diphosphate + diphosphate [RHEA:45660]
  1,2-di-(9Z-octadecenoyl)-sn-glycero-3-phosphate + CTP + H(+) = 1,2-di-(9Z-octadecenoyl)-sn-glycero-3-cytidine-5'-diphosphate + diphosphate [RHEA:45676]
  1-octadecanoyl-2-(9Z-octadecenoyl)-sn-glycero-3-phosphate + CTP + H(+) = 1-octadecanoyl-2-(9Z-octadecenoyl)-sn-glycero-3-cytidine-5'-diphosphate + diphosphate [RHEA:45664]
  1-octadecanoyl-2-(4Z,7Z,10Z,13Z,16Z,19Z-docosahexaenoyl)-sn-glycero-3-phosphate + CTP + H(+) = 1-octadecanoyl-2-(4Z,7Z,10Z,13Z,16Z,19Z-docosahexaenoyl)-sn-glycero-3-cytidine-5'-diphosphate + diphosphate [RHEA:45668]
  1-hexadecanoyl-2-(5Z,8Z,11Z,14Z-eicosatetraenoyl)-sn-glycero-3-phosphate + CTP + H(+) = 1-hexadecanoyl-2-(5Z,8Z,11Z,14Z-eicosatetraenoyl)-sn-glycero-3-cytidine-5'-diphosphate + diphosphate [RHEA:45652]
Step 3 of 3: phosphatidate cytidylyltransferase (EC 2.7.7.41). Genes: ENSKMAG00000003638.1 (A0A3Q3EST7)
  a 1,2-diacyl-sn-glycero-3-phosphate + CTP + H(+) = a CDP-1,2-diacyl-sn-glycerol + diphosphate [RHEA:16229]
  1-octadecanoyl-2-(9Z-octadecenoyl)-sn-glycero-3-phosphate + CTP + H(+) = 1-octadecanoyl-2-(9Z-octadecenoyl)-sn-glycero-3-cytidine-5'-diphosphate + diphosphate [RHEA:45664]
  1,2-di-(9Z,12Z-octadecadienoyl)-sn-glycero-3-phosphate + CTP + H(+) = 1,2-di-(9Z,12Z-octadecadienoyl)-sn-glycero-3-cytidine-5'-diphosphate + diphosphate [RHEA:45672]
  1-octadecanoyl-2-(5Z,8Z,11Z,14Z-eicosatetraenoyl)-sn-glycero-3-phosphate + CTP + H(+) = 1-octadecanoyl-2-(5Z,8Z,11Z,14Z-eicosatetraenoyl)-sn-glycero-3-cytidine-5'-diphosphate + diphosphate [RHEA:45648]
  1-octadecanoyl-2-(9Z,12Z-octadecadienoyl)-sn-glycero-3-phosphate + CTP + H(+) = 1-octadecanoyl-2-(9Z,12Z-octadecadienoyl)-sn-glycero-3-cytidine-5'-diphosphate + diphosphate [RHEA:45660]
  1,2-di-(5Z,8Z,11Z,14Z)-eicosatetraenoyl-sn-glycero-3-phosphate + CTP + H(+) = 1,2-di-(5Z,8Z,11Z,14Z-eicosatetraenoyl)-sn-glycero-3-cytidine-5'-diphosphate + diphosphate [RHEA:45656]
  1-octadecanoyl-2-(4Z,7Z,10Z,13Z,16Z,19Z-docosahexaenoyl)-sn-glycero-3-phosphate + CTP + H(+) = 1-octadecanoyl-2-(4Z,7Z,10Z,13Z,16Z,19Z-docosahexaenoyl)-sn-glycero-3-cytidine-5'-diphosphate + diphosphate [RHEA:45668]
  1,2-di-(9Z-octadecenoyl)-sn-glycero-3-phosphate + CTP + H(+) = 1,2-di-(9Z-octadecenoyl)-sn-glycero-3-cytidine-5'-diphosphate + diphosphate [RHEA:45676]
  1-hexadecanoyl-2-(5Z,8Z,11Z,14Z-eicosatetraenoyl)-sn-glycero-3-phosphate + CTP + H(+) = 1-hexadecanoyl-2-(5Z,8Z,11Z,14Z-eicosatetraenoyl)-sn-glycero-3-cytidine-5'-diphosphate + diphosphate [RHEA:45652]

Pathway: CDP-diacylglycerol biosynthesis (phospholipid metabolism) in Kryptolebias marmoratus.
